Organism: Rattus norvegicus (translated from human by orthology)

Regulation collected from pathway and interaction resources:
1. Phosphorylation at Tyr985 by Jak2 [SIGNOR, Sparser; PMID 11018044, 34006608]
2. Phosphorylation at Tyr1138 by Jak2 [REACH, SIGNOR, Sparser; PMID 11018044, 11970889, 31167202, 32069871, 32976556, 33338554, 33637536]

Target: Lepr
Identifier: Q62959
Protein name: Leptin receptor